Organism: Setaria italica
Source: MapMan bin assignment (PLAZA 5.0)

Genes assigned to this bin (1):
- Seita.1G374900

MapMan bin: Carbohydrate metabolism > sucrose metabolism > translocation > sucrose transporter
Identifier: 3.1.3.1
Parent bin: Carbohydrate metabolism > sucrose metabolism > translocation
